Organism: Flavobacterium segetis. Proteins placed by automatic annotation (unreviewed entries).

Sub-pathway: pyridoxine 5'-phosphate from D-erythrose 4-phosphate
Step 3 of 5: phosphoserine transaminase (EC 2.6.1.52). Genes: serC (SAMN05444396_105147, A0A1M5HJX5)
  4-(phosphooxy)-L-threonine + 2-oxoglutarate = (R)-3-hydroxy-2-oxo-4-phosphooxybutanoate + L-glutamate [RHEA:16573]
  O-phospho-L-serine + 2-oxoglutarate = 3-phosphooxypyruvate + L-glutamate [RHEA:14329]
Step 5 of 5: pyridoxine 5'-phosphate synthase (EC 2.6.99.2). Genes: pdxJ (SAMN05444396_1026, A0A1M5EXV7)
  3-amino-2-oxopropyl phosphate + 1-deoxy-D-xylulose 5-phosphate = pyridoxine 5'-phosphate + phosphate + 2 H2O + H(+) [RHEA:15265]

Pathway: pyridoxine 5'-phosphate biosynthesis (cofactor biosynthesis) in Flavobacterium segetis.
